Hydrogen sulfide biosynthesis in Primorskyibacter sedentarius

Class: Sulfur metabolism. Proteins placed by automatic annotation (unreviewed entries).

Sub-pathway: sulfite from sulfate
Step 1 of 3: sulfate adenylyltransferase (EC 2.7.7.4); adenylyl-sulfate kinase (EC 2.7.1.25). Genes: cysC (EDD52_11076, A0A4R3J8Q9)
  sulfate + ATP + H(+) = adenosine 5'-phosphosulfate + diphosphate [RHEA:18133]
  adenosine 5'-phosphosulfate + ATP = 3'-phosphoadenylyl sulfate + ADP + H(+) [RHEA:24152]
